Organism: Thermus arciformis. Proteins placed by automatic annotation (unreviewed entries).

Sub-pathway: iminoaspartate from L-aspartate (oxidase route)
Step 1 of 1: L-aspartate oxidase (EC 1.4.3.16). Genes: SAMN04488243_11257 (A0A1G7G6A3)
  L-aspartate + O2 = iminosuccinate + H2O2 [RHEA:25876]

Sub-pathway: nicotinate D-ribonucleotide from nicotinate
Step 1 of 1: nicotinate phosphoribosyltransferase (EC 6.3.4.21). Genes: SAMN04488243_11843 (A0A1G7HAT4)
  5-phospho-alpha-D-ribose 1-diphosphate + nicotinate + ATP + H2O = nicotinate beta-D-ribonucleotide + ADP + phosphate + diphosphate [RHEA:36163]

Sub-pathway: quinolinate from iminoaspartate
Step 1 of 1: quinolinate synthase (EC 2.5.1.72). Genes: nadA (SAMN04488243_11256, A0A1G7G6F5)
  iminosuccinate + dihydroxyacetone phosphate = quinolinate + phosphate + 2 H2O + H(+) [RHEA:25888]

Sub-pathway: nicotinate D-ribonucleotide from quinolinate
Step 1 of 1: nicotinate-nucleotide diphosphorylase (carboxylating) (EC 2.4.2.19). Genes: SAMN04488243_11253 (A0A1G7G677)
  nicotinate beta-D-ribonucleotide + CO2 + diphosphate = quinolinate + 5-phospho-alpha-D-ribose 1-diphosphate + 2 H(+) [RHEA:12733]

Sub-pathway: deamido-NAD(+) from nicotinate D-ribonucleotide
Step 1 of 1: nicotinate-nucleotide adenylyltransferase (EC 2.7.7.18). Genes: nadD (SAMN04488243_13923, A0A1G7JZQ6)
  nicotinate beta-D-ribonucleotide + ATP + H(+) = deamido-NAD(+) + diphosphate [RHEA:22860]

Sub-pathway: NAD(+) from deamido-NAD(+) (ammonia route)
Step 1 of 1: NAD(+) synthase (EC 6.3.1.5). Genes: SAMN04488243_10213 (A0A1G7D537)
  deamido-NAD(+) + NH4(+) + ATP = AMP + diphosphate + NAD(+) + H(+) [RHEA:21188]

Pathway: NAD(+) biosynthesis (cofactor biosynthesis) in Thermus arciformis.
